Propanoate degradation in Clavibacter michiganensis

Class: Organic acid metabolism. Proteins placed by automatic annotation (unreviewed entries).

Member: aconitate hydratase (EC 4.2.1.3). Genes: acnA (BFL37_01865, A0A251YU36)
  citrate = D-threo-isocitrate [RHEA:10336]
Member: methylisocitrate lyase (EC 4.1.3.30). Genes: prpB (BFL37_06595, A0A251YN30)
  (2S,3R)-3-hydroxybutane-1,2,3-tricarboxylate = pyruvate + succinate [RHEA:16809]
Member: 3-isopropylmalate dehydratase (EC 4.2.1.33). Genes: leuC (BFL37_08230, A0A251YKK4)
  (2R,3S)-3-isopropylmalate = (2S)-2-isopropylmalate [RHEA:32287]
